Organism: Daucus carota
Source: MapMan bin assignment (PLAZA 5.0)

Genes assigned to this bin (2):
- DCAR_021394
- DCAR_016337

MapMan bin: Cell wall organisation > hemicellulose > xylan > biosynthesis > xylosyltransferase activities > xylosyltransferase (IRX10)
Identifier: 21.2.2.1.3.2
Parent bin: Cell wall organisation > hemicellulose > xylan > biosynthesis > xylosyltransferase activities
